Protein lipoylation via endogenous pathway in Aspergillus ochraceoroseus

Class: Protein modification. Proteins placed by automatic annotation (unreviewed entries).

Sub-pathway: protein N(6)-(lipoyl)lysine from octanoyl-[acyl-carrier-protein]
Step 2 of 2: lipoyl synthase (EC 2.8.1.8). Genes: AOCH_003108 (A0A0F8WVW9)
  [[Fe-S] cluster scaffold protein carrying a second [4Fe-4S](2+) cluster] + N(6)-octanoyl-L-lysyl-[protein] + 2 oxidized [2Fe-2S]-[ferredoxin] + 2 S-adenosyl-L-methionine + 4 H(+) = [[Fe-S] cluster scaffold protein] + N(6)-[(R)-dihydrolipoyl]-L-lysyl-[protein] + 4 Fe(3+) + 2 hydrogen sulfide + 2 5'-deoxyadenosine + 2 L-methionine + 2 reduced [2Fe-2S]-[ferredoxin] [RHEA:16585]

Not placed at a step:
Other members. Genes: AOCH_006232 (A0A0F8UWG9)
